Alanine and aspartate metabolism in Anaerovorax odorimutans DSM 5092
Subsystem of AGORA2 Anaerovorax odorimutans DSM 5092, a genome-scale metabolic model of Anaerovorax odorimutans DSM 5092, version 2.01. It holds 6 reactions and 7 genes.

- L-alanine ⇌ D-alanine in the cytosol. Alanine Racemase (EC 5.1.1.1), encoded by K292_RS0113830.
- 2 D-alanine + ATP → ADP + D-Alanyl-D-alanine + H+ + phosphate in the cytosol. D-alanine--D-alanine ligase (EC 6.3.2.4), no gene assigned.
- L-aspartate + ATP + L-citrulline → AMP + N(omega)-(L-Arginino)succinate + H+ + Diphosphate in the cytosol. Argininosuccinate Synthase (EC 6.3.4.5), encoded by K292_RS0110195.
- N(omega)-(L-Arginino)succinate ⇌ L-arginine + Fumarate in the cytosol. Argininosuccinate Lyase (EC 4.3.2.1), encoded by K292_RS0110190.
- L-aspartate + ATP + Ammonium → AMP + L-asparagine + H+ + Diphosphate in the cytosol. asparagine synthetase (EC 6.3.1.1), encoded by K292_RS0100870.
- 2-Oxoglutarate + L-aspartate ⇌ L-glutamate + Oxaloacetate in the cytosol. Aspartate Transaminase (EC 2.6.1.1), encoded by K292_RS0113970 or K292_RS0111530 or K292_RS0109290.